MapMan bin: Cell wall organisation > lignin > monolignol biosynthesis > caffeoyl-CoA 3-O-methyltransferase (CCoA-OMT)
Species: Allium sativum
Database: MapMan bin assignment (PLAZA 5.0)
Identifier: 21.6.1.4
Parent bin: Cell wall organisation > lignin > monolignol biosynthesis

Genes assigned to this bin (5):
- Asa0G01959
- Asa5G02204
- Asa4G03690
- Asa5G02902
- Asa7G04348
